One subsystem of Gut microbiome atlas model msp_0290, a genome-scale metabolic model of Anaeromassilibacillus sp. Marseille-P3876 (metagenomic species pangenome msp_0290): 3 reactions.
The model file names no subsystems; reactions are grouped by the subsystem or pathway that their identifiers have in BiGG, VMH, KEGG or MetaCyc, so a group may be only a fragment of its pathway.

1. rxn07679, EC 4.2.1.17, 4.2.1.74
   H2O + trans-2-Enoyl-OPC8-CoA => 3-Hydroxy-OPC8-CoA  (cytosol)

2. rxn07683, EC 4.2.1.17, 4.2.1.74
   H2O + trans-2-Enoyl-OPC6-CoA => 3-Hydroxy-OPC6-CoA  (cytosol)

3. rxn07687, EC 4.2.1.17, 4.2.1.74
   H2O + trans-2-Enoyl-OPC4-CoA => 3-Hydroxy-OPC4-CoA  (cytosol)

Subsystem: alpha-Linolenic acid metabolism